Vesicle trafficking > post-Golgi trafficking > vesicle tethering > HOPS/CORVET tethering complexes > CORVET-specific component VPS3
Chara braunii, MapMan bin assignment (PLAZA 5.0)

Identifier: 22.3.4.9.7
Parent bin: Vesicle trafficking > post-Golgi trafficking > vesicle tethering > HOPS/CORVET tethering complexes

Genes assigned to this bin (1):
- CBR_g10913
